One subsystem of EMBL GEMs Chondromyces apiculatus DSM 436, a genome-scale metabolic model of Chondromyces apiculatus DSM 436: 4 reactions and 5 genes.
The model file names no subsystems; reactions are grouped by the subsystem or pathway that their identifiers have in BiGG, VMH, KEGG or MetaCyc, so a group may be only a fragment of its pathway.

reaction | equation | compartment | EC | gene rule | PMID
3-hydroxyacyl-CoA dehydratase (3-hydroxyisobutyryl-CoA) (mitochondria) | H2O + 2-Methylprop-2-enoyl-CoA -> (S)-3-Hydroxyisobutyryl-CoA | cytosol | 4.2.1.17 | - | -
2 Methylprop 2 enoyl CoA  2 Methylbut 2 enoyl CoA | H2O + Trans-2-Methylbut-2-enoyl-CoA <-> (S)-3-Hydroxy-2-methylbutyryl-CoA | cytosol | 4.2.1.17 | WP_044240311.1 or WP_081864691.1 | -
3 hydroxyacyl CoA dehydrogenase  2 Methylacetoacetyl CoA | NAD+ + (S)-3-Hydroxy-2-methylbutyryl-CoA <-> H+ + NADH + 2-Methyl-3-acetoacetyl-CoA | cytosol | 1.1.1.35 | WP_044240074.1 | -
2-Methylacetyl-CoA thiolase | CoA + 2-Methyl-3-acetoacetyl-CoA -> Acetyl-CoA + Propanoyl-CoA | cytosol | 2.3.1.9 | WP_044238319.1 or WP_044240071.1 | -

Genes: WP_044240311.1, WP_081864691.1, WP_044240074.1, WP_044238319.1, WP_044240071.1

Subsystem: Valine, leucine and isoleucine degradation